Organism: Marchantia polymorpha
Source: MapMan bin assignment (MapMan store resource 538)

Subgroup 1 (2):
mapoly0015s0120, mapoly0011s0125

Subgroup 2 (3):
mapoly0037s0140, mapoly0078s0038, mapoly0130s0038

Nucleotide exchange factor (1):
mapoly0070s0083

Nucleotide exchange factor (1):
mapoly0056s0101

MapMan bin: Protein homeostasis > protein quality control > cytosolic  Hsp70 chaperone system
Identifier: 19.1.5
Parent bin: Protein homeostasis > protein quality control
Child terms with annotated genes: Protein homeostasis > protein quality control > cytosolic  Hsp70 chaperone system > chaperone (Hsp70) (2); Protein homeostasis > protein quality control > cytosolic  Hsp70 chaperone system > co-chaperone (Hsp40) (3); Protein homeostasis > protein quality control > cytosolic  Hsp70 chaperone system > nucleotide exchange factor (FES1) (1); Protein homeostasis > protein quality control > cytosolic  Hsp70 chaperone system > nucleotide exchange factor (BAG) (1)
